A KEGG organism pathway
Organism: Actinomyces slackii (Prokaryotes > Bacteria > Actinomycetota > Actinomyces)
The steps and any description are KEGG's general ones. This genome's genes are matched to them by orthology.

## Reaction sequence 1 (genes listed for only part of it)
1. L-Glutamate => 4-Aminobutanoate. Reaction R00261. No gene is listed for this step.
2. 4-Aminobutanoate <=> Succinate semialdehyde. 4-Aminobutanoate + 2-Oxoglutarate <=> Succinate semialdehyde + L-Glutamate (R01648, EC 2.6.1.19). Catalysed by 4-aminobutyrate aminotransferase / (S)-3-amino-2-methylpropionate transaminase / 5-aminovalerate transaminase: puuE (NCTC11923_00520).
3. Succinate semialdehyde => Succinate. Succinate semialdehyde + NAD+ + H2O <=> Succinate + NADH + H+ (R00713, EC 1.2.1.16). Catalysed by succinate-semialdehyde dehydrogenase / glutarate-semialdehyde dehydrogenase: gabD (NCTC11923_00089). Alternatively: Succinate semialdehyde + NADP+ + H2O <=> Succinate + NADPH + H+ (R00714, EC 1.2.1.16, 1.2.1.79). Catalysed by succinate-semialdehyde dehydrogenase / glutarate-semialdehyde dehydrogenase: gabD.

## Further reactions
  Succinate <=> Fumarate. Quinone + Succinate <=> Hydroquinone + Fumarate (R02164, EC 1.3.5.1). Catalysed by succinate dehydrogenase flavoprotein subunit: frdA_1 (NCTC11923_01092), frdA_2 (NCTC11923_02654); succinate dehydrogenase iron-sulfur subunit: frdB_1 (NCTC11923_01093), frdB_2 (NCTC11923_02655).
  Pyruvate => Acetyl-CoA. Acetyl-CoA + Formate <=> CoA + Pyruvate (R00212, EC 2.3.1.54). Catalysed by formate C-acetyltransferase: pflB_2 (NCTC11923_02034).
  Pyruvate => (S)-2-Acetolactate. (S)-2-Acetolactate + CO2 <=> 2 Pyruvate (R00226, EC 2.2.1.6). Catalysed by acetolactate synthase I/II/III large subunit: ilvB1 (NCTC11923_01304); acetolactate synthase I/III small subunit: ilvH (NCTC11923_01305).

Name of this pathway: Butanoate metabolism - Actinomyces slackii
KEGG pathway asla00650
Class: Metabolism > Carbohydrate metabolism
